Glycogen biosynthesis in Chryseobacterium ureilyticum

Class: Glycan biosynthesis. Proteins placed by automatic annotation (unreviewed entries).

Member: starch synthase (EC 2.4.1.21). Genes: glgA (SAMN05421786_101874, A0A1N7KZL6)
  [(1->4)-alpha-D-glucosyl](n) + ADP-alpha-D-glucose = [(1->4)-alpha-D-glucosyl](n+1) + ADP + H(+) [RHEA:18189]
Other members. Genes: glgB (SAMN05421786_101873, A0A1N7KZH2)
